4-aminobutanoate degradation in Latimeria chalumnae

Class: Amino-acid degradation. Proteins placed by automatic annotation (unreviewed entries).

Member: succinate-semialdehyde dehydrogenase (NAD(+)) (EC 1.2.1.24); succinate-semialdehyde dehydrogenase [NAD(P)(+)] (EC 1.2.1.16). Genes: ALDH5A1 (H3A561)
  succinate semialdehyde + NAD(+) + H2O = succinate + NADH + 2 H(+) [RHEA:13217]
